Protein glycosylation in Megalodesulfovibrio gigas DSM 1382 = ATCC 19364

Class: Protein modification. Proteins placed by automatic annotation (unreviewed entries).

Other members. Genes: DGI_2311 (T2GBX6)
